Valine, leucine, and isoleucine metabolism in Xanthomonas oryzae pv oryzae PXO99A
Subsystem of EMBL GEMs Xanthomonas oryzae pv oryzae PXO99A, a genome-scale metabolic model of Xanthomonas oryzae pv oryzae PXO99A. It holds 20 reactions and 14 genes.
The model file names no subsystems; reactions are grouped by the subsystem or pathway that their identifiers have in BiGG, VMH, KEGG or MetaCyc, so a group may be only a fragment of its pathway.

1. 3-hydroxyisobutyryl-CoA hydrolase (3HBCOAHL), EC 3.1.2.4
   H2O + (S)-3-Hydroxyisobutyryl-CoA -> CoA + H+ + 3-Hydroxy-2-methylpropanoate  (cytosol)

2. 3-hydroxyisobutyrate dehydrogenase (HIBDkt), EC 1.1.1.35
   NAD+ + 3-Hydroxy-2-methylpropanoate -> H+ + NADH + (S)-Methylmalonate semialdehyde  (cytosol)
   Genes: WP_027703337.1

3. Acetolactate synthase (ACLS), EC 2.2.1.6
   H+ + 2 Pyruvate -> (S)-2-Acetolactate + CO2  (cytosol)

4. Ketol-acid reductoisomerase (2,3-dihydroxy-3-methylbutanoate) (KARA1), EC 1.1.1.86
   (R)-2,3-Dihydroxy-3-methylbutanoate + NADP+ <-> (S)-2-Acetolactate + H+ + NADPH  (cytosol)
   Genes: WP_011257812.1

5. Acyl CoA dehydrogenase  isobutyryl CoA (ACOADH2), EC 1.3.99.2
   O2 + 2 Isobutyryl-CoA -> 2 H2O + 2 2-Methylprop-2-enoyl-CoA  (cytosol)
   Genes: WP_012445123.1

6. Dihydroxy-acid dehydratase (2,3-dihydroxy-3-methylbutanoate) (DHAD1), EC 4.2.1.9
   (R)-2,3-Dihydroxy-3-methylbutanoate -> 3-Methyl-2-oxobutanoate + H2O  (cytosol)
   Genes: WP_011260556.1 or WP_012445382.1

7. 2-isopropylmalate synthase (IPPS), EC 2.3.3.13
   3-Methyl-2-oxobutanoate + Acetyl-CoA + H2O -> 3-Carboxy-3-hydroxy-4-methylpentanoate + CoA + H+  (cytosol)
   Genes: WP_011407690.1

8. 2-isopropylmalate hydratase (IPPMIb), EC 4.2.1.33
   2-Isopropylmaleate + H2O <-> 3-Carboxy-3-hydroxy-4-methylpentanoate  (cytosol)
   Genes: WP_011257806.1 and WP_011257807.1

9. Valine dehydrogenase (VALDHr), EC 1.4.1.23, 1.4.1.9
   H2O + NAD+ + L-Valine <-> 3-Methyl-2-oxobutanoate + H+ + NADH + Ammonium  (cytosol)
   Genes: WP_011258627.1

10. Valine transaminase (VALTA), EC 2.6.1.6
   2-Oxoglutarate + L-Valine <-> 3-Methyl-2-oxobutanoate + L-Glutamate  (cytosol)
   Genes: WP_011260065.1

11. Isoleucine transaminase (ILETA), EC 2.6.1.42
   2-Oxoglutarate + L-Isoleucine <-> (S)-3-Methyl-2-oxopentanoate + L-Glutamate  (cytosol)
   Genes: WP_011260065.1

12. Leucine transaminase (LEUTA), EC 2.6.1.67
   2-Oxoglutarate + L-Leucine <-> 4-Methyl-2-oxopentanoate + L-Glutamate  (cytosol)
   Genes: WP_011260065.1

13. L leucine dehydrogenase (LLEUDr), EC 1.4.1.9
   H2O + L-Leucine + NAD+ <-> 4-Methyl-2-oxopentanoate + H+ + NADH + Ammonium  (cytosol)
   Genes: WP_011258627.1

14. 3-isopropylmalate dehydrogenase (IPMD), EC 1.1.1.85
   3-Carboxy-2-hydroxy-4-methylpentanoate + NAD+ -> 3-Carboxy-4-methyl-2-oxopentanoate + H+ + NADH  (cytosol)
   Genes: WP_011257808.1

15. 2-Oxo-4-methyl-3-carboxypentanoate decarboxylation (OMCDC), EC 1.1.1.85
   3-Carboxy-4-methyl-2-oxopentanoate + H+ -> 4-Methyl-2-oxopentanoate + CO2  (cytosol)
   Genes: none (spontaneous)

16. 3-isopropylmalate dehydratase (IPPMIa), EC 4.2.1.33
   3-Carboxy-2-hydroxy-4-methylpentanoate <-> 2-Isopropylmaleate + H2O  (cytosol)
   Genes: WP_011257806.1 and WP_011257807.1

17. L-threonine deaminase (THRD_L), EC 4.3.1.19
   L-Threonine -> 2-Oxobutanoate + Ammonium  (cytosol)
   Genes: WP_011257199.1 or WP_011407691.1 or WP_041182588.1

18. 2-aceto-2-hydroxybutanoate synthase (ACHBS), EC 2.2.1.6
   2-Oxobutanoate + H+ + Pyruvate -> (S)-2-Aceto-2-hydroxybutanoate + CO2  (cytosol)

19. Ketol-acid reductoisomerase (2-Acetolactate) (KARA2), EC 1.1.1.86
   (S)-2-Aceto-2-hydroxybutanoate + H+ + NADPH <-> (R)-2,3-Dihydroxy-3-methylpentanoate + NADP+  (cytosol)
   Genes: WP_011257812.1

20. Dihydroxy-acid dehydratase (2,3-dihydroxy-3-methylpentanoate) (DHAD2), EC 4.2.1.9
   (R)-2,3-Dihydroxy-3-methylpentanoate -> (S)-3-Methyl-2-oxopentanoate + H2O  (cytosol)
   Genes: WP_011260556.1 or WP_012445382.1